# Pmp22
Organism: Mus musculus (translated from human by orthology)
Identifier: Q5SXS3

Regulation collected from pathway and interaction resources:
Itga6 (Integrin alpha-6) activates Pmp22 [SIGNOR; PMID 16436605]
Itgb4 activates Pmp22 [SIGNOR; PMID 16436605]
Sox10 (Transcription factor SOX-10) induces transcription of Pmp22 [ExTRI, TRRUST, DoRothEA confidence D; PMID 11734543, 21411665]
Ar (Androgen receptor) regulates transcription of Pmp22 [HTRIdb; PMID 20610535]
Cnot7 (CCR4-NOT transcription complex subunit 7) induces transcription of Pmp22 [TRRUST; PMID 15937477]
Cnot8 (CCR4-NOT transcription complex subunit 8) regulates transcription of Pmp22 [TRRUST; PMID 15937477]
Egr2 (E3 SUMO-protein ligase EGR2) induces transcription of Pmp22 [ExTRI, NTNU.Curated; PMID 21411665]
Binding partners, no direction known: Canx [HPRD, SPIKE; PMID 12119418, 16189514]; Klrc1 [HuRI, IntAct; PMID 25416956, 32296183]; Klrc2 [HuRI, IntAct; PMID 25416956, 32296183]; Klrc3 [HuRI, IntAct; PMID 25416956, 32296183]; Pex19 [HPRD, SPIKE; PMID 10704444, 16189514]; Smim3 [HINT, HuRI, IntAct; PMID 25910212, 25416956, 32296183]